superpathway of cholesterol biosynthesis (part 1 of 3)

Organism: Homo sapiens
Source: HumanCyc 17.1
This pathway was predicted computationally in this organism.

Identifier: PWY66-5
Pathway class: Sterol Biosynthesis
Evidence: computational

Reaction steps (part 1 of 3):
1. 2 acetyl-CoA <=> acetoacetyl-CoA + coenzyme A (EC 2.3.1.9; ACETYL-COA-ACETYLTRANSFER-RXN)
   enzyme: trifunctional enzyme beta subunit, mitochondrial precursor, encoded by HADHB; located in mitochondrion
   enzyme: acetyl-CoA acetyltransferase, encoded by ACAT1; activated by K+ (allosteric), Na+ (allosteric); evidence: experimental, PMID 17371050. Note: General Background Thiolases are ubiquitous and important enzymes. They function in both degradative and synthetic pathways. The degradative thiolases have a broad chain length specificity and are also termed 3-ketoacyl-CoA thiolases (EC 2.3.1.16), while the synthetic thiolases (EC 2.3.1.9), which can use only short chain fatty acyl-CoA molecules (maximally up to C4), are also known as acetoacetyl-CoA thiolases [PMID 17371050]. Some thiolases are dimers, but most thiolases are tetramers [PMID 16356722]. Mammalian tissues have at least four types of thiolases, which are found in different intracellular locations. cytosolic acetyl-CoA acetyltransferase catalyzes the formation of acetoacetyl-CoA, which is required for cholesterol biosynthesis (see mevalonate pathway I) [PMID 4156910]. Two types of mitochondrial thiolases have been identified: One is a broad-specificity mitochondrial 3-ketoacyl-CoA thiolase (EC 2.3.1.16) which is active towards short-, medium and long-chain fatty acyl-CoA, and catalyzes the last step of fatty acids β-oxidation (see fatty acid β-oxidation I). The other is a mitochondrial acetyl-CoA acetyltransferase, which seems to function in both ketone body and isoleucine metabolism [PMID 8487503]. The fourth enzyme is a peroxisomal 3-ketoacyl-CoA thiolase. Peroxisomes have their own discrete β-oxidation system [PMID 8993538, 627552]. About This Enyme The HS01167 gene encodes a mitochondrially localized tetrameric enzyme that catalyzes the reversible formation of acetoacetyl-CoA from two molecules of acetyl-CoA [PMID 1684944, 1351831]. The gene spans approximately 27 kb and contains 12 exons interrupted by 11 introns. The mitochondrial acetoacetyl-CoA thiolase is specific for acetoacetyl-CoA and 2-methylacetoacetyl-CoA [PMID 8487503], and has a broad tissue distribution [PMID 5725512]. The mitochondrial acetyl-CoA acetyltransferase is important in the pathways for the synthesis and degradation of ketone bodies as well as for the degradation of 2-methylacetoacetyl-CoA, which is degraded with a similar catalytic efficiency as acetoacetyl-CoA [PMID 17371050]. The enzyme is activated about 3-fold by K+ ions, which bind near the CoA binding site and the catalytic site. Another binding site binds Na+ ions [PMID 17371050]. Defects in the HS01167 gene are associated with the alpha-methylacetoaceticaciduria disorder, an inborn error of isoleucine catabolism characterized by urinary excretion of 2-methyl-3-hydroxybutyric acid, 2-methylacetoacetic acid, tiglylglycine, and butanone [PMID 1979337, 1715688].
   enzyme: acetyl-CoA acetyltransferase, encoded by ACAT2; evidence: experimental, PMID 15733928. Note: General Background Thiolases are ubiquitous and important enzymes. They function in both degradative and synthetic pathways. The degradative thiolases have a broad chain length specificity and are also termed 3-ketoacyl-CoA thiolases (EC 2.3.1.16), while the synthetic thiolases (EC 2.3.1.9), which can use only short chain fatty acyl-CoA molecules (maximally up to C4), are also known as acetoacetyl-CoA thiolases [PMID 17371050]. Some thiolases are dimers, but most thiolases are tetramers [PMID 16356722]. Mammalian tissues have at least four types of thiolases, which are found in different intracellular locations. cytosolic acetyl-CoA acetyltransferase catalyzes the formation of acetoacetyl-CoA, which is required for cholesterol biosynthesis (see mevalonate pathway I) [PMID 4156910]. Two types of mitochondrial thiolases have been identified: One is a broad-specificity mitochondrial 3-ketoacyl-CoA thiolase (EC 2.3.1.16) which is active towards short-, medium and long-chain fatty acyl-CoA, and catalyzes the last step of fatty acids β-oxidation (see fatty acid β-oxidation I). The other is a mitochondrial acetyl-CoA acetyltransferase, which seems to function in both ketone body and isoleucine metabolism [PMID 8487503]. The fourth enzyme is a peroxisomal 3-ketoacyl-CoA thiolase. Peroxisomes have their own discrete β-oxidation system [PMID 8993538, 627552]. About This Enyme cytosolic acetyl-CoA acetyltransferase is an enzyme involved in lipid metabolism. The HS04399 gene has been identified by sequencing a cDNA from liver [PMID 7911016] and localized to chromosome 6 [PMID 8812443]. A recombinant protein has been purified to homogeneity, and a high resolution crystal strucure was obtained [PMID 15733928]. The enzyme is a homotetramer of exact 222 symmetry. Reported patients with HS04399 deficiency have shown severe mental retardation and hypotonus [PMID 6150136]. The ACAT2 gene shows complementary overlapping with the 3-prime region of the TCP1 gene in both mouse and human. These genes are encoded on opposite strands of DNA, as well as in opposite transcriptional orientation [PMID 2475872].
2. acetoacetyl-CoA + H2O + acetyl-CoA => H+ + coenzyme A + (S)-3-hydroxy-3-methylglutaryl-CoA (EC 2.3.3.10; HYDROXYMETHYLGLUTARYL-COA-SYNTHASE-RXN)
   enzyme: hydroxymethylglutaryl-CoA synthase, encoded by HMGCS2; located in mitochondrial matrix; evidence: experimental, PMID 7893153. Note: The mitochondrial hydroxymethylglutaryl-CoA synthase catalyzes the first irreversible step in ketogenesis, condensing acetyl-CoA with acetoacetyl-CoA to form (S)-3-hydroxy-3-methylglutaryl-CoA (HMGCoA). This reaction represents the key enzymatic regulation of ketogenesis and is controled by succinylation of the enzyme and transcriptional regulation of the gene [PMID 10051425]. Transcription of HMGCoA Synthase is induced by fatty acids mediated by the peroxisome proliferator-activated receptor binding as a heterodimer together with retinoid X receptor to a nuclear receptor response element 104 base pairs upstream of the HMGCoA Synthase gene [PMID 7913466]. The human HMGCS2 gene has been cloned and sequenced revealing a protein of 508 amino acids with 60% homology to the cytosolic HMGCoA Synthase 1 protein [PMID 7851882, 7893153]. mitochondrial hydroxymethylglutaryl-CoA synthase contains a 40 amino acid N-terminal extension that encodes a mitochondrial targeting sequence. Mutations in this gene are known to cause a deficiency leading to severe hypoketotic hypoglycemia, mild hepatomegaly, or fatty liver, and a nondiagnostic pattern of urinary organic acids with increase of medium and short chain dicarboxylic acids [PMID 11479731, 11228257]. Structural and catalytic studies of mitochondrial hydroxymethylglutaryl-CoA synthase have demonstrated a three step ping-pong reaction involving a conserved Cys-His-Glu catalytic triad and an acyl-enzyme intermediate [PMID 20346956]. In the first step of acylation, His301 acts as a catalytic base for the Cys166 nucleophilic attack of the carbonyl carbon of Acetyl-CoA, releasing CoA [PMID 238985]. In the second, condensation step, the methyl group of acetyl-Cys interacts with Gly132 to form a carbanion, that attacks the distal carbonyl of the acetoacetyl-CoA substrate [PMID 10748155]. In the final step of hydrolysis, the enzyme-HMG-CoA intermediate is hydrolyzed to release the product and regenerate the cysteine. The resolved crystal structure supports this reaction mechanism and large region featuring a thiolase fold conserved among acyl-condensing enzymes. A smaller lower region contains several α-helices and β-strands that are unique among HMGCoA synthase enzymes. The interface between the two regions forms a tunnel containing the active site [PMID 20346956].
   enzyme: hydroxymethylglutaryl-CoA synthase, encoded by HMGCS1; evidence: experimental, PMID 7913309. Note: hydroxymethylglutaryl-CoA synthase catalyzes the condensation of acetyl-CoA with acetoacetyl-CoA to form (S)-3-hydroxy-3-methylglutaryl-CoA, an early stage in the synthesis of (R)-mevalonate, a precursor of cholesterol. The HS03634 gene has been cloned and sequenced [PMID 1358203]. The gene was expressed in E. coli, and the recombinant protein was purified and characterized [PMID 7913309]. The enzyme is a homodimer of 120 kDa. Catalysis proceeds by formation of a covalent acetyl-enzyme intermediate. Kinetic data suggest that the two substrates (acetyl-CoA and acetoacetyl-CoA) compete for binding to the same site.
3. 2 H+ + (S)-3-hydroxy-3-methylglutaryl-CoA + 2 NADPH <=> (R)-mevalonate + coenzyme A + 2 NADP+ (EC 1.1.1.34; 1.1.1.34-RXN)
   enzyme: 3-hydroxy-3-methylglutaryl-coenzyme A reductase, encoded by HMGCR; inhibited by simvastatin acid (competitive), cholesterol; evidence: experimental, PMID 10698924. Note: 3-hydroxy-3-methylglutaryl-coenzyme A reductase catalyzes the reduction of (S)-3-hydroxy-3-methylglutaryl-CoA to (R)-mevalonate, the committed and rate-limiting step of cholesterol synthesis. The HS03652 gene, encoding the enzyme, has been cloned and characterized [PMID 2998972, 3866240], and the enzyme has been studied [PMID 2991281, 3860301]. Several mRNA forms have been reported [PMID 1979742]. The enzyme is regulated via a negative feedback mechanism mediated by sterols and non-sterol metabolites derived from (R)-mevalonate [PMID 12213890]. In mammalian cells this enzyme is normally suppressed by cholesterol derived from the internalization and degradation of low density lipoprotein (LDL) via the LDL receptor. Competitive inhibitors of the reductase induce the expression of LDL receptors in the liver, which in turn increases the catabolism of plasma LDL and lowers the plasma concentration of cholesterol, an important determinant of atherosclerosis. The enzyme has been targeted successfully by drugs in the clinical treatment of high serum cholesterol levels [PMID 11894121]. Three crystal structures of the catalytic portion of the enzyme, in complexes with (S)-3-hydroxy-3-methylglutaryl-CoA, with 3-hydroxy-3-methylglutarate and coenzyme A, and with 3-hydroxy-3-methylglutarate, coenzyme A and NADP+, have been obtained [PMID 10698924]. The enzymes from other mammals have been documented as dimers. The crystal structure of the human enzyme suggests that the dimers may also form tetramers [PMID 10698924].
4. (R)-mevalonate + ATP <=> ADP + H+ + mevalonate-5-phosphate (EC 2.7.1.36; MEVALONATE-KINASE-RXN)
   enzyme: mevalonate kinase, encoded by MVK; activated by (2E,6E)-farnesyl diphosphate (allosteric); inhibited by geranyl diphosphate; evidence: experimental, PMID 9325256. Note: The HS03355 gene encodes the mevalonate kinase, a key enzyme in isoprenoid and sterol synthesis that catalyzes the ATP-dependent phosphorylation of (R)-mevalonate. The human MVK gene has been cloned and sequenced [PMID 1377680, 9146921]. The enzyme is regulated by by intermediates of the cholesterol and nonsterol isoprene biosynthetic pathways [PMID 9392419]. A recomninant enzyme has been purified and characterized [PMID 9325256]. The purified enzyme had a specific activity of 37 units/mg, Mevalonate kinase deficiency caused by mutations in HS03355 results in an accumulation of (R)-mevalonate (mevalonic aciduria) which causes a variety of symptoms such as psychomotor retardation, dysmorphic features, cataracts, hepatosplenomegaly, lymphadenopathy, anemia, hypotonia, myopathy, and ataxia [PMID 10369261, 11313768].
5. mevalonate-5-phosphate + ATP <=> ADP + mevalonate-diphosphate (EC 2.7.4.2; PHOSPHOMEVALONATE-KINASE-RXN)
   enzyme: phosphomevalonate kinase, encoded by PMVK; located in peroxisomal matrix; evidence: experimental, PMID 16519518, 17902708. Note: phosphomevalonate kinase (PMK) catalyzes the phosphorylation of (R)-5-phosphomevalonate to (R)-mevalonate diphosphate, a step in the synthesis of isoprenoids and several important compounds, including cholesterol. Animal and invertebrate PMKs are not orthologous to the enzymes from plant, fungi, or bacteria. The human HS08830 gene that encodes the protein was identifed with the isolation of two overlapping cDNAs [PMID 8663599]. The gene, which is expressed in many tissues, including heart, liver, skeletal muscle, kidney, pancreas, brain, placenta, and lung [PMID 8663599], contains a consensus peroxisomal targeting motif (Ser-Arg-Leu) at the C terminus of the protein [PMID 10191291]. This finding was originally interpreted as a peroxisomal location of the enzyme. This has been challenged by more detailed studies that suggested a cytosolic location of the enzyme [PMID 14729858]. However, the latest work so far has demonstrated that the enzyme is indeed peroxisomal [PMID 17180682]. The protein has been expressed as fusion protein with GST in Escherichia coli and purified, but was not characterized thoroughly at that time [PMID 9392419]. In another study a His-tagged version of the enzyme has been expressed in E. coli and purified, and that protein was studied in more detail, providing kinetic parameters and functional analysis [PMID 16519518, 17902708]. The protein was shown to be monomeric. A crystal structure has been published [PMID 18618710].
6. mevalonate-diphosphate + ATP => ADP + isopentenyl diphosphate + phosphate + CO2 (EC 4.1.1.33; DIPHOSPHOMEVALONTE-DECARBOXYLASE-RXN)
   enzyme: diphosphomevalonate decarboxylase, encoded by MVD; inhibited by diphosphoglycolyl proline (competitive); evidence: experimental, PMID 8626466, 18823933. Note: Mevalonate pyrophosphate decarboxylase catalyzes the conversion of mevalonate pyrophosphate into isopentenyl pyrophosphate in one of the early steps in cholesterol biosynthesis. It decarboxylates and dehydrates its substrate coupled with ATP hydrolysis. The HS09566 gene encoding the enzyme has been cloned from a cDNA, and the enzyme was expressed in baculovirus/insect cell expression system and purified to about 50%, with a specific activity of 2.4 units/mg [PMID 8626466]. Transcripts of this gene were observed in liver, skeletal muscle, heart, brain, placenta, lung, kidney, and pancreas [PMID 8626466]. A his-tagged version of the enzyme has been expressed in E. coli and purified to homogeneity, and the crystal structure has been determined [PMID 18823933].
7. isopentenyl diphosphate <=> dimethylallyl diphosphate (EC 5.3.3.2; IPPISOM-RXN)
   enzyme: isopentenyl-diphosphate delta-isomerase, encoded by IDI2; located in peroxisome; evidence: experimental, PMID 17202134. Note: HS07522 encodes an enzyme that catalyzes the interconversion of 3-methylbut-3-en-1-yl diphosphate (IPP) to its highly electrophilic isomer, prenyl diphosphate (DMAPP). This is a crucial activation step in the biosynthesis of isoprenoids, as these two compounds are the substrates for successive reactions that result in the synthesis of (2E,6E)-farnesyl diphosphate and, ultimately, cholesterol. There are two isozymes in humans, one encoded by HS00895 [PMID 8188698], and the other encoded by HS07522. The later enzyme is expressed only in skeletal muscle [PMID 14629038, 17202134]. Both enzymes are located in the peroxisome [PMID 17202134]. Expression constructs of human IDI2 in Saccharomyces cerevisiae were able to complement isomerase function in an idi1-deficient yeast strain. The enzyme was partially purified and characterized [PMID 17202134].
   enzyme: isopentenyl-diphosphate delta-isomerase, encoded by IDI1; activated by Mg2+ (allosteric); located in peroxisome; evidence: experimental, PMID 8806705. Note: HS00895 encodes a peroxisomally-localized enzyme that catalyzes the interconversion of 3-methylbut-3-en-1-yl diphosphate (IPP) to its highly electrophilic isomer, prenyl diphosphate (DMAPP). This is a crucial activation step in the biosynthesis of isoprenoids, as these two compounds are the substrates for successive reactions that result in the synthesis of (2E,6E)-farnesyl diphosphate and, ultimately, cholesterol. There are two isozymes in humans, encoded by HS00895 [PMID 8188698] and HS07522 [PMID 14629038, 17202134]. Both enzymes are located in the peroxisome [PMID 17202134]. The HS00895 gene was cloned, overproduced in Escherichia coli and purified to > 90% homogeneity [PMID 8806705]. The recombinant protein catalyzed the isomerization of IPP to DMAPP and was maximally active at pH 7.0 in the presence of Mg2+. The crystal structure of the enzyme was obtained at 1.7 Å resolution, and the complex structure with its native substrate was obtained at 1.9 Å resolution [PMID 17250851]. The enzyme is monomeric. It has been shown in peroxisomal deficiency diseases such as Zellweger syndrome and neonatal adrenoleukodystrophy that there is reduction in IPP isomerase activity.
8. isopentenyl diphosphate + dimethylallyl diphosphate => diphosphate + geranyl diphosphate (EC 2.5.1.1; GPPSYN-RXN)
   enzyme: dimethylallyltransferase, encoded by GGPS1; evidence: experimental, PMID 16698791. Note: geranylgeranyl diphosphate synthase predominantly catalyzes the synthesis of geranylgeranyl diphosphate (GGPP) from (2E,6E)-farnesyl diphosphate and 3-methylbut-3-en-1-yl diphosphate, although it can utilize prenyl diphosphate or geranyl diphosphate as alternate allylic substrates. GGPP is an important molecule that is involved in post-translational modification for various proteins involved in cell signaling pathways, and the regulation of cell apoptosis [PMID 10026212, 18726356]. The HS07859 gene has been isolated and sequenced several times [PMID 9741684, 10026212, 10101267, 18726356]. The gene was expressed in E. coli, and the protein was initially reported to form a homooctameric complex of 280 kDa [PMID 10026212]. However, following purification and crystalization it was shown that the protein actually forms a propeller-bladed hexameric molecule, made of three homodimers [PMID 16698791]. The enzyme is inhibited by nitrogen-containing bisphosphonates (N-BPs) [PMID 18800762].
   enzyme: dimethylallyltransferase, gene not recorded (protein farnesyl pyrophosphate synthetase FPP synthetase FPS farnesyl diphosphate synthetase)
   enzyme: dimethylallyltransferase, encoded by FDPS; cofactors: Mg2+; evidence: experimental, PMID 7295734. Note: E-farnesyl diphosphate synthase is a key enzyme in isoprenoid biosynthesis. The enzyme is multifunctional and contains a dimethylallyltransferase domain and a geranyltranstransferase domain. The first domain catalyzes the formation of geranyl diphosphate from 3-methylbut-3-en-1-yl diphosphate and prenyl diphosphate, while the second domain catalyzes the addition of 3-methylbut-3-en-1-yl diphosphate to form (2E,6E)-farnesyl diphosphate. The human HS08528 gene was cloned and expressed in Escherichia coli [PMID 2690933, 1968462]. The enzyme has been purified to homogeneity and found to be a homodimer [PMID 7295734]. It contains two sets of substrate binding sites for an prenyl diphosphate and 3-methylbut-3-en-1-yl diphosphate per homodimer.[PMID 15827605]. The enzyme has been localized in the cytosol, mitochondria, peroxisomes and chloroplasts (see [PMID 15827605] and references therein).
9. geranyl diphosphate + isopentenyl diphosphate => diphosphate + (2E,6E)-farnesyl diphosphate (EC 2.5.1.10; FPPSYN-RXN)
   enzyme: ω,E,E-farnesyl diphosphate synthase, encoded by GGPS1; evidence: experimental, PMID 16698791. Note: geranylgeranyl diphosphate synthase predominantly catalyzes the synthesis of geranylgeranyl diphosphate (GGPP) from (2E,6E)-farnesyl diphosphate and 3-methylbut-3-en-1-yl diphosphate, although it can utilize prenyl diphosphate or geranyl diphosphate as alternate allylic substrates. GGPP is an important molecule that is involved in post-translational modification for various proteins involved in cell signaling pathways, and the regulation of cell apoptosis [PMID 10026212, 18726356]. The HS07859 gene has been isolated and sequenced several times [PMID 9741684, 10026212, 10101267, 18726356]. The gene was expressed in E. coli, and the protein was initially reported to form a homooctameric complex of 280 kDa [PMID 10026212]. However, following purification and crystalization it was shown that the protein actually forms a propeller-bladed hexameric molecule, made of three homodimers [PMID 16698791]. The enzyme is inhibited by nitrogen-containing bisphosphonates (N-BPs) [PMID 18800762].
   enzyme: geranyltranstransferase, gene not recorded (protein farnesyl pyrophosphate synthetase FPP synthetase FPS farnesyl diphosphate synthetase)
   enzyme: ω,E,E-farnesyl diphosphate synthase, encoded by FDPS; cofactors: Mg2+; evidence: experimental, PMID 7295734. Note: E-farnesyl diphosphate synthase is a key enzyme in isoprenoid biosynthesis. The enzyme is multifunctional and contains a dimethylallyltransferase domain and a geranyltranstransferase domain. The first domain catalyzes the formation of geranyl diphosphate from 3-methylbut-3-en-1-yl diphosphate and prenyl diphosphate, while the second domain catalyzes the addition of 3-methylbut-3-en-1-yl diphosphate to form (2E,6E)-farnesyl diphosphate. The human HS08528 gene was cloned and expressed in Escherichia coli [PMID 2690933, 1968462]. The enzyme has been purified to homogeneity and found to be a homodimer [PMID 7295734]. It contains two sets of substrate binding sites for an prenyl diphosphate and 3-methylbut-3-en-1-yl diphosphate per homodimer.[PMID 15827605]. The enzyme has been localized in the cytosol, mitochondria, peroxisomes and chloroplasts (see [PMID 15827605] and references therein).
10. 2 (2E,6E)-farnesyl diphosphate => diphosphate + presqualene diphosphate (EC 2.5.1.103; RXN-12263)
   enzyme: farnesyl-diphosphate:farnesyl-diphosphate farnesyltransferase, encoded by FDFT1; inhibited by zaragozic acid C (competitive); located in endoplasmic reticulum; evidence: experimental, PMID 10896663, 7864626. Note: This is the first step in a two-step reaction. In this reaction, two molecules of farnesyl diphosphate condense to form the stable intermediate presqualene diphosphate (a cyclopropylcarbinyl diphosphate intermediate) [PMID 10896663, 7864626]. The crystal structure of the recombinant human enzyme expressed in E. coli has been determined [PMID 10896663]. Recombinant human enzyme was also expressed in Sf-9 cellls using a baculovirus vector. The molecular weight of the purified enzyme was 47 kD by SDS-PAGE. Mass spectral analysis of the purified protein showed a mass of 48,182 +/- 4 Da (48,142 Da calculated, isotope corrected). The molar absorption coefficient at 278 nm was 8.7 x 10^4 M^-1 cm^-1 [PMID 7864626]. Comment from LocusLink [PMID 11125071]: Squalene synthase (farnesyl diphosphate:farnesyl diphosphate farnesyltransferase); acts at a control point in sterol and isoprene synthesis
11. NAD(P)H + H+ + presqualene diphosphate => diphosphate + NAD(P)+ + squalene (EC 2.5.1.21; RXN66-281)
   enzyme: presqualene diphosphate:farnesyl-diphosphate farnesyltransferase, encoded by FDFT1; located in endoplasmic reticulum; evidence: experimental, PMID 10896663, 7864626. Note: This is the second step in a two-step reaction. In this reaction, presqualene diphosphate is rearranged and reduced with NADPH to form squalene [PMID 10896663, 7864626]. The crystal structure of the recombinant human enzyme expressed in E. coli has been determined [PMID 10896663]. Recombinant human enzyme was also expressed in Sf-9 cellls using a baculovirus vector. The molecular weight of the purified enzyme was 47 kD by SDS-PAGE. Mass spectral analysis of the purified protein showed a mass of 48,182 +/- 4 Da (48,142 Da calculated, isotope corrected). The molar absorption coefficient at 278 nm was 8.7 x 10^4 M^-1 cm^-1 [PMID 7864626]. Comment from LocusLink [PMID 11125071]: Squalene synthase (farnesyl diphosphate:farnesyl diphosphate farnesyltransferase); acts at a control point in sterol and isoprene synthesis
12. H+ + squalene + NADPH + oxygen => H2O + NADP+ + (3S)-2,3-epoxy-2,3-dihydrosqualene (EC 1.14.13.132; SQUALENE-MONOOXYGENASE-RXN)
   enzyme: squalene monooxygenase, encoded by SQLE; located in endoplasmic reticulum; evidence: experimental, PMID 10666321. Note: A human liver cDNA was isolated that contained an open reading frame of 574 amino acids, corresponding to a protein with a molecular mass of 63,927 Da. It was 84% identical to rat and mouse enzymes. It was identified as a flavoprotein monooxygenase [PMID 10666321]. Comment from LocusLink [PMID 11125071]: Squalene epoxidase; enzyme of the sterol biosynthetic pathway. Summary: Squalene epoxidase catalyzes the first oxygenation step in sterol biosynthesis and is thought to be one of the rate-limiting enzymes in this pathway.
   enzyme: squalene monooxygenase, encoded by SQLE; cofactors: FAD; inhibited by selenite (noncompetitive), tellurite (noncompetitive); located in endoplasmic reticulum; evidence: experimental, PMID 10666321. Note: A truncated form of this enzyme lacking the first 110 amino acids was expressed in E. coli, purified and characterized. The Kcat for squalene was 1.1 pmol/min/pmol. The Km for FAD was 0.3 μM. IC50s for tellurite and selenite were 17 μM and 37 μM, respectively. The enzyme was dependent upon coupling with NADPH-cytochrome P450 reductase for reducing equivalents [PMID 10666321]. A human liver cDNA was isolated that contained an open reading frame of 574 amino acids, corresponding to a protein with a molecular mass of 63,927 Da. It was 84% identical to rat and mouse enzymes. It was identified as a flavoprotein monooxygenase [PMID 10666321]. Comment from LocusLink [PMID 11125071]: Squalene epoxidase; enzyme of the sterol biosynthetic pathway. Summary: Squalene epoxidase catalyzes the first oxygenation step in sterol biosynthesis and is thought to be one of the rate-limiting enzymes in this pathway.
